Galactose metabolism in Empedobacter falsenii
Subsystem of 343874.12 (emmamglass/ProbioticsAndWomensHealth), a genome-scale metabolic model of Empedobacter falsenii. It holds 8 reactions and 7 genes.
The model file names no subsystems; reactions are grouped by the subsystem or pathway that their identifiers have in BiGG, VMH, KEGG or MetaCyc, so a group may be only a fragment of its pathway.
Gene identifiers with a prefix, such as efal:FH779_06115, appear to be sequence matches in KEGG and can belong to other species.

reaction | equation | compartment | EC | gene rule | PMID
CTP:D-Tagatose 6-phosphate 1-phosphotransferase | CTP + D-Tagatose 6-phosphate <-> CDP + D-Tagatose 1,6-biphosphate + H+ | cytosol | 2.7.1.11 | efal:FH779_06115 | -
ITP:D-Tagatose 6-phosphate 1-phosphotransferase | ITP + D-Tagatose 6-phosphate <-> IDP + H+ + D-Tagatose 1,6-biphosphate | cytosol | 2.7.1.11 | efal:FH779_06115 | -
UTP:D-Tagatose 6-phosphate 1-phosphotransferase | UTP + D-Tagatose 6-phosphate <-> UDP + H+ + D-Tagatose 1,6-biphosphate | cytosol | 2.7.1.11 | efal:FH779_06115 | -
ATP:D-tagatose-6-phosphate 1-phosphotransferase | ATP + D-Tagatose 6-phosphate <-> ADP + H+ + D-Tagatose 1,6-biphosphate | cytosol | 2.7.1.11, 2.7.1.144, 2.7.1.56 | efal:FH779_06115 | -
4-epimerase | UDP-glucose <-> UDP-galactose | cytosol | 5.1.3.2 | efal:FH779_13300 or spkc:KC8_18275 or nbv:T478_0133 | -
UDP-D-galactopyranose furanomutase | UDP-galactose <-> UDP-D-galacto-1,4-furanose | cytosol | 5.4.99.9 | efal:FH779_01845 | -
Sucrose Alpha-Glucohydrolase | Sucrose + H2O <-> D-Fructose + ALPHA-D-GLUCOSE | cytosol | 3.2.1.10, 3.2.1.20, 3.2.1.26 | laci:CW733_16145 | -
Lactose galactohydrolase | beta-Lactose + H2O <-> beta D-Galactose + ALPHA-D-GLUCOSE | cytosol | 3.2.1.108 | psn:Pedsa_3402 | -

Genes: efal:FH779_06115, efal:FH779_13300, spkc:KC8_18275, nbv:T478_0133, laci:CW733_16145, psn:Pedsa_3402, efal:FH779_01845